Organism: Spirodela polyrhiza
Source: MapMan bin assignment (MapMan store resource 545)

Genes assigned to this bin (3):
- spipo24g0011300
- spipo4g0044000
- spipo4g0054400

MapMan bin: Carbohydrate metabolism > nucleotide sugar biosynthesis > UDP-L-arabinose biosynthesis > UDP-L-arabinose mutase
Identifier: 3.13.7.3
Parent bin: Carbohydrate metabolism > nucleotide sugar biosynthesis > UDP-L-arabinose biosynthesis
